Organism: Ananas comosus
Source: MapMan bin assignment (PLAZA 5.0)

Genes assigned to this bin (1):
- Aco010783

MapMan bin: Protein biosynthesis > translation initiation > Pre-Initiation Complex (PIC) module > eIF3 mRNA-to-PIC binding complex > component eIF3l
Identifier: 17.4.1.3.12
Parent bin: Protein biosynthesis > translation initiation > Pre-Initiation Complex (PIC) module > eIF3 mRNA-to-PIC binding complex
